Organism: Rattus norvegicus (translated from human by orthology)
Evidence: text mining, prediction, high-throughput screens or automatic expansion of pathway diagrams; not curated as such by hand

Text-mined or predicted regulation:
- Rps6ka3 acts on [this gene product] [NetworKIN; PMID 17570479]
- A6HVL7 induces transcription of [this gene product] [ExTRI; PMID 18690213]
- Arhgap35 (Rho GTPase-activating protein 35) induces transcription of [this gene product] [ExTRI; PMID 2685561]
- Egr1 regulates transcription of [this gene product] [PAZAR, DoRothEA confidence D; PMID 20690147]
- Esr1 regulates transcription of [this gene product] [HTRIdb, PAZAR, DoRothEA confidence D; PMID 18414489]
- Hnf4a induces transcription of [this gene product] [ExTRI, PAZAR, DoRothEA confidence D; PMID 20028760]
- Msc induces transcription of [this gene product] [ExTRI; PMID 8830244]
- Transcription factors without a cited paper, each regulates transcription of [this gene product]: A0A8I5ZMQ8, E2f4, Fos, Foxa1, Gata2, Gata3, Prdm14, Spi1, Tal1, Tfap2c [PAZAR, DoRothEA confidence D]; Ets1, Runx1 [ARACNe-GTEx, PAZAR, DoRothEA confidence D]; Zfp263 [ENCODE-proximal, HOCOMOCO, PAZAR, DoRothEA confidence C]
- Phosphorylation at Ser11 by Map3k7 [PhosphoNetworks]
- Phosphorylation at Ser179 by Rps6ka3 [KEA; PMID 17570479]
- Phosphorylation at Ser180 by Prkacb [KEA; PMID 17570479]

Target: Rap1b
Identifier: Q62636
Protein name: Ras-related protein Rap-1b